A KEGG organism pathway
Organism: Anguilla rostrata (American eel) (Eukaryotes > Animals > Fishes > other Teleostei)
Projected from a reference pathway through KEGG orthologs, so not all of it need apply to this organism.

## Interactions and regulation (reference wiring, genes placed by orthology)
- rspo1/rspo2/rspo3 is linked to lgr4/lgr6/135246009 [LGR5] (relation type not given).
- rspo1/rspo2/rspo3 inhibits 135263813 [RNF43] and znrf3.
- znrf3 inhibits fzd2 group (fzd2, fzd4, fzd5, fzd8a, fzd6, fzd7b, 135253581 [FZD3], 135260452 [FZD5_8], 135259864 [FZD1_7]).
- fzd2 group acts indirectly on 135236141 [DVL].
- 135236141 [DVL] inhibits gsk3ba/135240557 [GSK3B].
- 135236141 [DVL] binds csnk2a2b group (csnk2a2b, csnk2b, 135237464 [CSNK2A], 135255131 [CSNK2A], 135260722 [CSNK2A], zgc:86598, 135263056 [CSNK2B]).
- gsk3ba/135240557 [GSK3B] binds gbp.
- gbp binds 135236141 [DVL].
- 135263813 [RNF43] inhibits fzd2 group.
- 135237712 [PORCN] activates wnt4 group (wnt4, wnt4b, wnt5a, wnt5b, wnt7aa, wnt9b, wnt9a, wnt10b, wnt10a, wnt11, wnt11f2, wnt16, wnt1, 135235206 [WNT4], 135250846 [WNT6], 135238445 [WNT10], 135250847 [WNT10], 135236338 [WNT11], 135245588 [WNT16]).
- wnt4 group activates fzd2 group and lrp5/lrp6.
- lrp5/lrp6 binds fzd2 group.
- dand5/135255886 [CER1] inhibits wnt4 group.
- notum2/notum1b/135243125 [NOTUM] inhibits wnt4 group.
- frzb/135235811 [SFRP2] inhibits wnt4 group and fzd2 group.
- prkacba/135243560 [PKA]/135248655 [PKA] binds psen1.
- prkacba/135243560 [PKA]/135248655 [PKA] inhibits gsk3ba/135240557 [GSK3B].
- csnk1a1 binds axin1/135243479 [AXIN2].
- axin1/135243479 [AXIN2] binds csnk1e/135243096 [CSNK1E], 135236141 [DVL] and gsk3ba/135240557 [GSK3B].
- map3k7/135253680 [MAP3K7] phosphorylates nlk2/nlk1/135262776 [NLK].
- nlk2/nlk1/135262776 [NLK] inhibits tcf7 group (tcf7, tcf7l1b, tcf7l2, lef1, 135240094 [TCF7L1], 135260093 [LEF1]) by phosphorylation.
- tcf7 group induces expression of june/jun, ccnd2a group (ccnd2a, ccnd3, 135255294 [CCND1], 135245879 [CCND2]) and ppardb/135238365 [NR1C2].
- ruvbl1 binds tcf7 group.
- smad4b group (smad4b, smad10a, smad10b, 135239586 [SMAD4]) activates tcf7 group.
- ep300b group (ep300b, crebbpb, ep300a, 135249256 [EP300]) binds tcf7 group.
- wif1 inhibits wnt4 group.
- sost/135243663 [SOST] inhibits lrp5/lrp6.
- bambia/135260753 [BAMBI] activates lrp5/lrp6 and fzd2 group by binding.
- bambia/135260753 [BAMBI] activates 135236141 [DVL].
- apcdd1l/135252720 [APCDD1]/135260971 [APCDD1] inhibits wnt4 group and lrp5/lrp6.
- senp2 inhibits 135236141 [DVL].
- tp53/135251404 [TP53] acts indirectly on siah1/135241766 [SIAH1].
- siah1/135241766 [SIAH1] binds cacybp.
- cacybp binds skp1/135250238 [SKP1].
- mcc inhibits ccar2.
- ccar2 inhibits sirt1.
- sox17 inhibits tcf7 group.
- 135249795 [CTBP]/135259583 [CTBP] inhibits tcf7 group.
- ctnnd2a/135260850 [CTNND2] inhibits tcf7 group.
- rhoab/135234986 [RHOA]/135238510 [RHOA] acts indirectly on mapk10 group (mapk10, mapk8a, mapk8b, mapk9, 135263627 [JNK]).
- rhoab/135234986 [RHOA]/135238510 [RHOA] dissociates from daam2/daam1a/135257062 [DAAM].
- rhoab/135234986 [RHOA]/135238510 [RHOA] activates rock2a/135256874 [ROCK2].
- daam2/daam1a/135257062 [DAAM] binds 135236141 [DVL].
- 135236141 [DVL] acts indirectly on rac2.
- 135236141 [DVL] binds prickle3 group (prickle3, prickle2b, 135234591 [PRICKLE], 135245858 [PRICKLE], 135259879 [PRICKLE]).
- rac2 activates mapk10 group.
- wnt11/wnt11f2/135236338 [WNT11] activates fzd2 group.
- fzd2 group binds gpc4/135263040 [GPC4], ror1/ror2/135256561 [ROR1] and ryk/135256773 [RYK].
- invs binds 135236141 [DVL].
- wnt5a/wnt5b activates fzd2 group.
- fzd2 group acts indirectly on plcb2 group (plcb2, plcb3, plcb1, plcb4a, 135257721 [PLCB], 135257722 [PLCB]).
- plcb2 group is linked to 135263599 [CAMK2], ppp3r1b/135245063 [PPP3R] and prkcba group (prkcba, prkcg, 135249032 [PRKCA], 135243089 [PRKCB]) via Calcium cation.
- ppp3r1b/135245063 [PPP3R] dephosphorylates nfatc1 group (nfatc1, nfatc2a, nfatc4, 135238405 [NFATC2]).

## Genes
- 135237712: O-palmitoleoyl transferase [K00181; EC 2.3.1.250]
- 135235206: wingless-type MMTV integration site family, member 4 [K00408]
- wnt4 (135237986): wingless-type MMTV integration site family, member 4 [K00408]
- wnt4b (135240621): wingless-type MMTV integration site family, member 4 [K00408]
- wnt5a (135234094): wingless-type MMTV integration site family, member 5 [K00444]
- wnt5b (135259248): wingless-type MMTV integration site family, member 5 [K00444]
- 135250846: protein Wnt-6-like [K00445]
- wnt7aa (135238113): wingless-type MMTV integration site family, member 7Aa [K00572]
- wnt9b (135247792): wingless-type MMTV integration site family, member 9 [K01064]
- wnt9a (135261083): wingless-type MMTV integration site family, member 9 [K01064]
- wnt10b (135234409): wingless-type MMTV integration site family, member 10 [K01357]
- 135238445: wingless-type MMTV integration site family, member 10 [K01357]
- wnt10a (135240953): wingless-type MMTV integration site family, member 10 [K01357]
- 135250847: wingless-type MMTV integration site family, member 10 [K01357]
- 135236338: wingless-type MMTV integration site family, member 11 [K01384]
- wnt11 (135262826): wingless-type MMTV integration site family, member 11 [K01384]
- wnt11f2 (135262955): wingless-type MMTV integration site family, member 11 [K01384]
- 135245588: wingless-type MMTV integration site family, member 16 [K01558]
- wnt16 (135258857): wingless-type MMTV integration site family, member 16 [K01558]
- dand5 (135249532): cerberus 1 [K01645]
- 135255886: cerberus 1 [K01645]
- wif1 (135245953): WNT inhibitory factor 1 [K01691]
- axin1 (135248154): axin 1 [K02157]
- 135235811: secreted frizzled-related protein 2-like [K02176]
- fzd2 (135247767): frizzled 2 [K02235]
- 135253581: frizzled 3 [K02329]
- 135236141: segment polarity protein dishevelled homolog DVL-3 [K02353]
- fzd4 (135235889): frizzled 4 [K02354]
- fzd5 (135251789): frizzled 5/8 [K02375]
- fzd8a (135253266): frizzled 5/8 [K02375]
- 135260452: frizzled 5/8 [K02375]
- fzd6 (135256203): frizzled 6 [K02376]
- fzd7b (135240686): frizzled 1/7 [K02432]
- 135259864: frizzled 1/7 [K02432]
- tcf7 (135262665): transcription factor 7 [K02620]
- 135249032: classical protein kinase C alpha type [K02677; EC 2.7.11.13]
- lrp5 (135241494): low density lipoprotein receptor-related protein 5/6 [K03068]
- lrp6 (135246003): low density lipoprotein receptor-related protein 5/6 [K03068]
- 135240557: glycogen synthase kinase 3 beta [K03083; EC 2.7.11.26]
- gsk3ba (135251851): glycogen synthase kinase 3 beta [K03083; EC 2.7.11.26]
- 135250238: S-phase kinase-associated protein 1 [K03094]
- skp1 (135262675): S-phase kinase-associated protein 1 [K03094]
- gbp (135256785): frequently rearranged in advanced T-cell lymphomas 2 [K03096]
- 135237464: casein kinase II subunit alpha [K03097; EC 2.7.11.1]
- csnk2a2b (135241844): casein kinase II subunit alpha [K03097; EC 2.7.11.1]
- 135255131: casein kinase II subunit alpha [K03097; EC 2.7.11.1]
- 135260722: casein kinase II subunit alpha [K03097; EC 2.7.11.1]
- zgc:86598 (135261750): casein kinase II subunit alpha [K03097; EC 2.7.11.1]
- csnk2b (135262137): casein kinase II subunit beta [K03115]
- 135263056: casein kinase II subunit beta [K03115]
- wnt1 (135234410): wingless-type MMTV integration site family, member 1 [K03209]
- senp2 (135241319): sentrin-specific protease 2 (axin associating molecule) [K03345; EC 3.4.22.68]
- rbx1 (135243800): E3 ubiquitin-protein ligase RBX1 [K03868; EC 2.3.2.32]
- 135248837: E3 ubiquitin-protein ligase RBX1 [K03868; EC 2.3.2.32]
- 135246009: leucine-rich repeat-containing G protein-coupled receptor 5 [K04308]
- lgr4 (135255061): leucine-rich repeat-containing G protein-coupled receptor 4 [K04309]
- 135243560: protein kinase A [K04345; EC 2.7.11.11]
- 135248655: protein kinase A [K04345; EC 2.7.11.11]
- prkacba (135253741): protein kinase A [K04345; EC 2.7.11.11]
- 135243479: axin-2-like [K04385]
- 135253680: mitogen-activated protein kinase kinase kinase 7 [K04427; EC 2.7.11.25]
- map3k7 (135257333): mitogen-activated protein kinase kinase kinase 7 [K04427; EC 2.7.11.25]
- mapk10 (135240011): mitogen-activated protein kinase 8/9/10 (c-Jun N-terminal kinase) [K04440; EC 2.7.11.24]
- mapk8a (135245359): mitogen-activated protein kinase 8/9/10 (c-Jun N-terminal kinase) [K04440; EC 2.7.11.24]
- mapk8b (135247410): mitogen-activated protein kinase 8/9/10 (c-Jun N-terminal kinase) [K04440; EC 2.7.11.24]
- mapk9 (135249826): mitogen-activated protein kinase 8/9/10 (c-Jun N-terminal kinase) [K04440; EC 2.7.11.24]
- 135263627: mitogen-activated protein kinase 8/9/10 (c-Jun N-terminal kinase) [K04440; EC 2.7.11.24]
- nfatc1 (135258132): nuclear factor of activated T-cells, cytoplasmic 1 [K04446]
- june (135239539): transcription factor AP-1 [K04448]
- jun (135253802): transcription factor AP-1 [K04448]
- 135251404: tumor protein p53 [K04451]
- tp53 (135263502): tumor protein p53 [K04451]
- nlk2 (135237011): nemo like kinase [K04468; EC 2.7.11.24]
- nlk1 (135243005): nemo like kinase [K04468; EC 2.7.11.24]
- 135262776: nemo like kinase [K04468; EC 2.7.11.24]
- 135240094: transcription factor 7-like 1 [K04490]
- tcf7l1b (135261279): transcription factor 7-like 1 [K04490]
- tcf7l2 (135247587): transcription factor 7-like 2 [K04491]
- lef1 (135254748): lymphoid enhancer-binding factor 1 [K04492]
- 135260093: lymphoid enhancer-binding factor 1 [K04492]
- chd8 (135260583): chromodomain helicase DNA binding protein 8 [K04494; EC 5.6.2.-]
- sox17 (135253531): transcription factor SOX17 (SOX group F) [K04495]
- 135249795: C-terminal-binding protein 1 isoform X1 [K04496; EC 1.1.1.428]
- 135259583: C-terminal-binding protein 1 isoform X1 [K04496; EC 1.1.1.428]
- ep300b (135243793): E1A/CREB-binding protein [K04498; EC 2.3.1.48]
- crebbpb (135243934): E1A/CREB-binding protein [K04498; EC 2.3.1.48]
- ep300a (135248836): E1A/CREB-binding protein [K04498; EC 2.3.1.48]
- 135249256: E1A/CREB-binding protein [K04498; EC 2.3.1.48]
- ruvbl1 (135234260): RuvB-like protein 1 [K04499; EC 5.6.2.4]
- smad4b (135233589): mothers against decapentaplegic homolog 4 [K04501]
- 135239586: mothers against decapentaplegic homolog 4 [K04501]
- smad10a (135260402): mothers against decapentaplegic homolog 4 [K04501]
- smad10b (135264315): mothers against decapentaplegic homolog 4 [K04501]
- 135255294: G1/S-specific cyclin-D1 [K04503]
- ppardb (135234881): peroxisome proliferator-activated receptor delta [K04504]
- 135238365: peroxisome proliferator-activated receptor delta [K04504]
- psen1 (135242694): presenilin 1 [K04505; EC 3.4.23.-]
- 135241766: E3 ubiquitin-protein ligase SIAH1 [K04506; EC 2.3.2.27]
- siah1 (135254892): E3 ubiquitin-protein ligase SIAH1 [K04506; EC 2.3.2.27]
- cacybp (135258288): calcyclin binding protein [K04507]
- 135234591: prickle [K04511]
- prickle3 (135235238): prickle [K04511]
- prickle2b (135237626): prickle [K04511]
- 135245858: prickle [K04511]
- 135259879: prickle [K04511]
- daam2 (135236289): dishevelled associated activator of morphogenesis [K04512]
- daam1a (135248692): dishevelled associated activator of morphogenesis [K04512]
- 135257062: dishevelled associated activator of morphogenesis [K04512]
- rhoab (135234145): rho-related GTP-binding protein RhoA-B isoform X1 [K04513]
- 135234986: rho-related GTP-binding protein RhoA-D [K04513]
- 135238510: rho-related GTP-binding protein RhoA-C [K04513]
- 135263599: calcium/calmodulin-dependent protein kinase type II subunit alpha-like [K04515; EC 2.7.11.17]
- celsr2 (135237517): cadherin EGF LAG seven-pass G-type receptor 2 [K04601]
- celsr3 (135234835): cadherin EGF LAG seven-pass G-type receptor 3 [K04602]
- ror1 (135253086): receptor tyrosine kinase-like orphan receptor 1 [K05122; EC 2.7.10.1]
- 135256561: receptor tyrosine kinase-like orphan receptor 1 [K05122; EC 2.7.10.1]
- ror2 (135239395): receptor tyrosine kinase-like orphan receptor 2 [K05123; EC 2.7.10.1]
- ryk (135252539): RYK receptor-like tyrosine kinase [K05128; EC 2.7.10.1]
- 135256773: RYK receptor-like tyrosine kinase [K05128; EC 2.7.10.1]
- plcb2 (135250048): phosphatidylinositol phospholipase C, beta [K05858; EC 3.1.4.11]
- plcb3 (135251554): phosphatidylinositol phospholipase C, beta [K05858; EC 3.1.4.11]
- plcb1 (135252650): phosphatidylinositol phospholipase C, beta [K05858; EC 3.1.4.11]
- plcb4a (135252662): phosphatidylinositol phospholipase C, beta [K05858; EC 3.1.4.11]
- 135257721: phosphatidylinositol phospholipase C, beta [K05858; EC 3.1.4.11]
- 135257722: phosphatidylinositol phospholipase C, beta [K05858; EC 3.1.4.11]
- ppp3r1b (135244354): serine/threonine-protein phosphatase 2B regulatory subunit [K06268]
- 135245063: serine/threonine-protein phosphatase 2B regulatory subunit [K06268]
- rac2 (135242920): Ras-related C3 botulinum toxin substrate 2 [K07860]
- gpc4 (135250208): glypican 4 [K08110]
- 135263040: glypican 4 [K08110]
- lgr6 (135234958): leucine-rich repeat-containing G protein-coupled receptor 6 [K08399]
- csnk1a1 (135251712): casein kinase 1, alpha [K08957; EC 2.7.11.1]
- 135243096: casein kinase 1, epsilon [K08960; EC 2.7.11.1]
- csnk1e (135248860): casein kinase 1, epsilon [K08960; EC 2.7.11.1]
- 135245879: G1/S-specific cyclin-D2 [K10151]
- ccnd2a (135259049): G1/S-specific cyclin-D2 [K10151]
- ccnd3 (135238557): G1/S-specific cyclin-D3 [K10152]
- bambia (135253294): BMP and activin membrane-bound inhibitor [K10162]
- 135260753: BMP and activin membrane-bound inhibitor [K10162]
- sirt1 (135244591): NAD-dependent protein deacetylase sirtuin 1 [K11411; EC 2.3.1.286]
- 135263813: E3 ubiquitin-protein ligase RNF43 [K15694; EC 2.3.2.27]
- znrf3 (135264812): E3 ubiquitin-protein ligase ZNRF3 [K16273; EC 2.3.2.27]
- 135243663: sclerostin [K16834]
- sost (135247860): sclerostin [K16834]
- nfatc2a (135234516): nuclear factor of activated T-cells, cytoplasmic 2 [K17332]
- 135238405: nuclear factor of activated T-cells, cytoplasmic 2 [K17332]
- nfatc4 (135260606): nuclear factor of activated T-cells, cytoplasmic 4 [K17334]
- rock2a (135236422): Rho-associated protein kinase 2 [K17388; EC 2.7.11.39]
- 135256874: Rho-associated protein kinase 2 [K17388; EC 2.7.11.39]
- rspo1 (135263243): R-spondin 1 [K19471]
- invs (135257238): inversin [K19626]
- 135243089: classical protein kinase C beta type [K19662; EC 2.7.11.13]
- prkcba (135248252): classical protein kinase C beta type [K19662; EC 2.7.11.13]
- prkcg (135240194): classical protein kinase C gamma type [K19663; EC 2.7.11.13]
- 135243125: O-palmitoleoyl-L-serine hydrolase [K19882; EC 3.1.1.98]
- notum2 (135248296): O-palmitoleoyl-L-serine hydrolase [K19882; EC 3.1.1.98]
- notum1b (135249311): O-palmitoleoyl-L-serine hydrolase [K19882; EC 3.1.1.98]
- ankrd6b (135257325): ankyrin repeat domain-containing protein 6 [K21435]
- 135260766: CCN family member 4 [K22471]
- ccn4a (135261748): CCN family member 4 [K22471]
- rspo2 (135257869): R-spondin 2 [K23097]
- rspo3 (135258946): R-spondin 3 [K23098]
- cby1 (135248852): protein chibby 1 [K23402]
- 135250044: protein chibby 1 [K23402]
- ctnnd2a (135253624): catenin delta-2 [K23491]
- 135260850: catenin delta-2 [K23491]
- smad3b (135241670): mothers against decapentaplegic homolog 3 [K23605]
- frzb (135250714): secreted frizzled-related protein 3 [K25481]
- ccdc88c (135253272): protein Daple [K25811]
- apcdd1l (135238086): protein APCDD1 [K25812]
- 135252720: protein APCDD1 [K25812]
- 135260971: protein APCDD1 [K25812]
- ccar2 (135238908): cell cycle and apoptosis regulator protein 2 [K25816]
- lzts2a (135247470): leucine zipper putative tumor suppressor 2 [K26471]
- mcc (135239364): colorectal mutant cancer protein [K26734]

The pathway described above: Wnt signaling pathway - Anguilla rostrata (American eel)
KEGG pathway arot04310
Class: Environmental Information Processing > Signal transduction
